MapMan bin: Polyamine metabolism > polyamine degradation > copper-containing amine oxidase (CuAO)
Species: Physcomitrium patens
Database: MapMan bin assignment (PLAZA 5.0)
Identifier: 8.5.1
Parent bin: Polyamine metabolism > polyamine degradation

Genes assigned to this bin (2):
- Pp3s34_210
- LOC112272914 (amine oxidase [copper-containing] gamma 1)
